Organism: Escherichia coli K-12 MG1655
Source: ECMDB

## Reactions of these enzymes among the pathway's metabolites
1. cis-2-Methylaconitate => Water + Methylisocitric acid; enzyme: Aconitate hydratase 2 (acnB)
2. Methylisocitric acid => Succinic acid + Pyruvic acid; enzyme: Methylisocitrate lyase (prpB)
3. Glycerol + NAD => Dihydroxyacetone + NADH (PMID 22102590); enzyme: Glycerol dehydrogenase (gldA)
4. (S)-lactaldehyde + NADH + Hydrogen Ion => NAD + (S)-Propane-1,2-diol; enzyme: Lactaldehyde reductase (fucO)
5. 2-(1,2-Epoxy-1,2-dihydrophenyl)acetyl-CoA => 2-Oxepin-2(3H)-ylideneacetyl-CoA; enzyme: Probable enoyl-CoA hydratase paaF (paaF), Probable enoyl-CoA hydratase paaG (paaG)
6. L-Threonine => 2-Ketobutyric acid + Ammonium (PMID 21988831); enzyme: Threonine dehydratase biosynthetic (ilvA)
7. 2-Ketobutyric acid + Coenzyme A => Formic acid + Propionyl-CoA; enzyme: Formate acetyltransferase 1 (pflB), Keto-acid formate acetyltransferase (tdcE)
8. Propionyl-CoA + Phosphate => Coenzyme A + propanoyl phosphate + Propanoyl phosphate; enzyme: Phosphate acetyltransferase (pta)
9. Adenosine diphosphate + propanoyl phosphate + ADP + Propanoyl phosphate => Adenosine triphosphate + Propionic acid; enzyme: Acetate kinase (ackA), Propionate kinase (tdcD)
10. Propionic acid + Adenosine triphosphate + Coenzyme A => Propionyl-CoA + Adenosine monophosphate + Pyrophosphate; enzyme: Acetyl-coenzyme A synthetase (acs), Propionate--CoA ligase (prpE)
11. Succinic acid + Propionyl-CoA => Propionic acid + Succinyl-CoA; enzyme: Uncharacterized protein ygfH (ygfH)
12. Succinyl-CoA => (S)-Methylmalonyl-CoA (PMID 21988831); enzyme: Protein sbm (sbm)
13. Succinyl-CoA => Methylmalonyl-CoA; enzyme: Protein sbm (sbm)
14. Methylmalonyl-CoA + Hydrogen Ion => Carbon dioxide + Propionyl-CoA; enzyme: Methylmalonyl-CoA decarboxylase (mmcD)
15. Succinyl-CoA + Adenosine diphosphate + Phosphate + ADP => Adenosine triphosphate + Coenzyme A + Succinic acid; enzyme: Succinyl-CoA ligase [ADP-forming] subunit alpha (sucD), Succinyl-CoA ligase [ADP-forming] subunit beta (sucC)
16. Succinyl-CoA + Adenosine diphosphate + Phosphate => Adenosine triphosphate + Coenzyme A + Succinic acid; enzyme: Succinyl-CoA ligase [ADP-forming] subunit alpha (sucD), Succinyl-CoA ligase [ADP-forming] subunit beta (sucC)
17. Adenosine diphosphate + propanoyl phosphate => Adenosine triphosphate + Propionic acid; enzyme: Acetate kinase (ackA), Propionate kinase (tdcD)
18. Acetoacetic acid + Acetyl-CoA => Acetic acid + Acetoacetyl-CoA; enzyme: Acetate CoA-transferase subunit alpha (atoD), Acetate CoA-transferase subunit beta (atoA)
19. Acetoacetyl-CoA => Coenzyme A + Acetyl-CoA; enzyme: Acetyl-CoA acetyltransferase (atoB)
20. 2 Acetyl-CoA <=> Acetoacetyl-CoA + Coenzyme A (R00238; PMID 21988831); enzyme: Acetyl-CoA acetyltransferase (atoB), Probable acetyl-CoA acetyltransferase (yqeF)
21. Acetyl-CoA + Hydrogen carbonate + Adenosine triphosphate => Adenosine diphosphate + Phosphate + Hydrogen ion + Malonyl-CoA + ADP; enzyme: Acetyl-coenzyme A carboxylase carboxyl transferase subunit alpha (accA), Acetyl-coenzyme A carboxylase carboxyl transferase subunit beta (accD), Biotin carboxylase (accC)
22. Acetyl-CoA + Hydrogen carbonate + Adenosine triphosphate => Adenosine diphosphate + Phosphate + Hydrogen Ion + Malonyl-CoA; enzyme: Acetyl-coenzyme A carboxylase carboxyl transferase subunit alpha (accA), Acetyl-coenzyme A carboxylase carboxyl transferase subunit beta (accD), Biotin carboxylase (accC)
23. Acetyl-CoA + Phosphate => Coenzyme A + Acetylphosphate; enzyme: Phosphate acetyltransferase (pta)
24. Acetylphosphate + Adenosine diphosphate => Adenosine triphosphate + Acetic acid; enzyme: Acetate kinase (ackA)
25. Acetic acid + Adenosine triphosphate + Coenzyme A => Pyrophosphate + Adenosine monophosphate + Acetyl-CoA; enzyme: Acetyl-coenzyme A synthetase (acs)

## Proteins
2-methylcitrate dehydratase (prpD, b0334, P77243); 2-methylcitrate synthase (prpC, b0333, P31660); 4-aminobutyrate aminotransferase (gabT, b2662, P22256); 4-aminobutyrate aminotransferase_ (puuE, b1302, P50457); Acetate CoA-transferase subunit alpha (atoD, b2221, P76458); Acetate CoA-transferase subunit beta (atoA, b2222, P76459); Acetate kinase (ackA, b2296, P0A6A3); Acetyl-CoA acetyltransferase (atoB, b2224, P76461); Acetyl-coenzyme A carboxylase carboxyl transferase subunit alpha (accA, b0185, P0ABD5); Acetyl-coenzyme A carboxylase carboxyl transferase subunit beta (accD, b2316, P0A9Q5); Acetyl-coenzyme A synthetase (acs, b4069, P27550); Aconitate hydratase 2 (acnB, b0118, P36683); Alcohol dehydrogenase yqhD (yqhD, b3011, Q46856); Biotin carboxylase (accC, b3256, P24182); Fatty acid oxidation complex subunit alpha (fadB, b3846, P21177); Fatty acid oxidation complex subunit alpha_ (fadJ, b2341, P77399); Formate acetyltransferase 1 (pflB, b0903, P09373); Formate acetyltransferase 2 (pflD, b3951, P32674); Glycerol dehydrogenase (gldA, b3945, P0A9S5); Keto-acid formate acetyltransferase (tdcE, b3114, P42632); Lactaldehyde reductase (fucO, b2799, P0A9S1); Methylglyoxal synthase (mgsA, b0963, P0A731); Methylisocitrate lyase (prpB, b0331, P77541); Methylmalonyl-CoA decarboxylase (mmcD, b2919, P52045); Phosphate acetyltransferase (pta, b2297, P0A9M8); Probable acetyl-CoA acetyltransferase (yqeF, b2844, Q46939); Probable enoyl-CoA hydratase paaF (paaF, b1393, P76082); Probable enoyl-CoA hydratase paaG (paaG, b1394, P77467); Probable pyruvate-flavodoxin oxidoreductase (ydbK, b1378, P52647); Propionate kinase (tdcD, b3115, P11868); Propionate--CoA ligase (prpE, b0335, P77495); Protein sbm (sbm, b2917, P27253); Putative formate acetyltransferase 3 (ybiW, b0823, P75793); Sodium/proline symporter (putP, b1015, P07117); Succinyl-CoA ligase [ADP-forming] subunit alpha (sucD, b0729, P0AGE9); Succinyl-CoA ligase [ADP-forming] subunit beta (sucC, b0728, P0A836); Threonine dehydratase biosynthetic (ilvA, b3772, P04968); Threonine/serine transporter tdcC (tdcC, ECDH10B_3290, B1XGT1); Uncharacterized oxidoreductase YdjG (ydjG, b1771, P77256); Uncharacterized protein ygfH (ygfH, b2920, P52043)

## Metabolites
(2Z)-2-aminobut-2-enoate; (2S,3S)-2-hydroxybutane-1,2,3-tricarboxylate; (R)-Methylmalonyl-CoA; (R)-Propane-1,2-diol; (S)-Lactaldehyde; (S)-Methylmalonic acid semialdehyde; (S)-Methylmalonyl-CoA; (S)-Propane-1,2-diol; 2-(1,2-Epoxy-1,2-dihydrophenyl)acetyl-CoA; 2-Iminobutanoate; 2-Ketobutyric acid; 2-Oxepin-2(3H)-ylideneacetyl-CoA; ADP; Acetic acid; Acetoacetic acid; Acetoacetyl-CoA; Acetyl-CoA; Acetylphosphate; Acrylyl-CoA; Adenosine monophosphate; Adenosine triphosphate; Ammonium; Carbon dioxide; Cis-2-Methylaconitate; Coenzyme A; D-Lactaldehyde; Dihydroxyacetone; Dihydroxyacetone phosphate; Formic acid; Glycerol; Hydrogen carbonate; Hydrogen ion; L-Glutamate; L-Lactic acid; L-Threonine; L-Valine; Magnesium; Malonic semialdehyde; Malonyl-CoA; Methylcitric acid; Methylisocitric acid; Methylmalonyl-CoA; NAD; NADH; Oxalacetic acid; Phosphate; Propanoyl phosphate; Propionic acid; Propionyl-CoA; Pyrophosphate; Pyruvaldehyde; Pyruvic acid; Succinic acid; Succinic acid semialdehyde; Succinyl-CoA; Water; alpha-Ketoglutarate; beta-Alanine; gamma-Aminobutyric acid; trans-2,3-Dehydroacyl-CoA

Pathway: Propanoate metabolism (PW000940, ec00640)